Citric acid cycle in Lachnospiraceae nov ERR1022436
Subsystem of AGORA2 Lachnospiraceae nov ERR1022436, a genome-scale metabolic model of Lachnospiraceae nov ERR1022436, version 2.01. It holds 9 reactions and 6 genes.
Reactions are grouped by the subsystem they have in other AGORA2 strains.

reaction | equation | compartment | EC | gene rule | PMID
OAASr: Oxaloacetate synthase, reversible | Citrate + Coenzyme A + proton ⇌ Acetyl-CoA + Water + Oxaloacetate | cytoplasm | 2.3.3.1, 2.3.3.3, 4.1.3.7 | ERR1022436.contigs.RAST.CDS.3015 | -
PPCKr: phosphoenolpyruvate carboxykinase | ATP + Oxaloacetate ⇌ ADP + Carbon dioxide + Phosphoenolpyruvate | cytoplasm | 4.1.1.49 | ERR1022436.contigs.RAST.CDS.3519 | -
SUCD4: succinate dehyrdogenase | Flavin adenine dinucleotide reduced + Ubiquinone-8 ⇌ Flavin adenine dinucleotide oxidized + Ubiquinol-8 | cytoplasm | 1.3.99.1 | ERR1022436.contigs.RAST.CDS.3261 and ERR1022436.contigs.RAST.CDS.3262 | -
FRD2: fumarate reductase | Fumarate + Menaquinol 8 → Menaquinone 8 + Succinate | cytoplasm | 1.3.99.1 | ERR1022436.contigs.RAST.CDS.3261 or (ERR1022436.contigs.RAST.CDS.3261 and ERR1022436.contigs.RAST.CDS.3262) | -
SUCD1: succinate dehydrogenase | Flavin adenine dinucleotide oxidized + Succinate ⇌ Flavin adenine dinucleotide reduced + Fumarate | cytoplasm | 1.3.5.2 | unknown gene and ERR1022436.contigs.RAST.CDS.3261 and ERR1022436.contigs.RAST.CDS.3262 | -
FRD3: fumarate reductase | 2-Demethylmenaquinol 8 + Fumarate → 2-Demethylmenaquinone 8 + Succinate | cytoplasm | 1.3.99.1 | ERR1022436.contigs.RAST.CDS.3261 or (ERR1022436.contigs.RAST.CDS.3261 and ERR1022436.contigs.RAST.CDS.3262) | -
SUCDi: succinate dehydrogenase (irreversible) | Ubiquinone-8 + Succinate → Fumarate + Ubiquinol-8 | cytoplasm | 1.3.5.2 | ERR1022436.contigs.RAST.CDS.3261 or (ERR1022436.contigs.RAST.CDS.3261 and ERR1022436.contigs.RAST.CDS.3262) | -
FRD7: fumarate reductase | Fumarate + Ubiquinol-8 → Ubiquinone-8 + Succinate | cytoplasm | 1.3.99.1 | - | -
FUM: Fumarase | Fumarate + Water ⇌ L-malate | cytoplasm | 4.2.1.2 | ERR1022436.contigs.RAST.CDS.148 or ERR1022436.contigs.RAST.CDS.149 | -

Genes: ERR1022436.contigs.RAST.CDS.3261, ERR1022436.contigs.RAST.CDS.3262, ERR1022436.contigs.RAST.CDS.148, ERR1022436.contigs.RAST.CDS.149, ERR1022436.contigs.RAST.CDS.3015, ERR1022436.contigs.RAST.CDS.3519